Organism: Canis familiaris

Inferred computationally, by protein orthology, from the curated human pathway; names of forms and residue numbers follow that pathway's proteins.

Steps in order:

Step 1. RPA binds to the Flap
Equation: RPA heterotrimer + Processive complex:Okazaki fragment:Flap => Processive complex:Okazaki fragment:Flap:RPA heterotrimer
Compartment: nucleoplasm
Where:
  RPA heterotrimer = complex of RPA3, RPA1, RPA2
  Processive complex:Okazaki fragment:Flap = complex of Flap, Processive complex:Okazaki fragment complex
  Processive complex:Okazaki fragment complex = complex of Processive complex, Okazaki fragment
  Processive complex = complex of RNA primer-DNA primer:origin duplex:PCNA, DNA Polymerase delta tetramer
  RNA primer-DNA primer:origin duplex:PCNA = complex of PCNA homotrimer, RNA primer-DNA primer:origin duplex
  PCNA homotrimer = complex of 3 PCNA
  RNA primer-DNA primer:origin duplex = complex of RNA primer:origin duplex:DNA polymerase alpha:primase complex, DNA primer
  RNA primer:origin duplex:DNA polymerase alpha:primase complex = complex of RNA primer, origin of replication, DNA polymerase alpha:primase
  DNA polymerase alpha:primase = complex of POLA2, POLA1, PRIM1:PRIM2
  PRIM1:PRIM2 = complex of PRIM1, PRIM2
  DNA Polymerase delta tetramer = complex of Homologues of POLD4, POLD3, POLD2, Ghost homologue of POLD1
  Homologues of POLD4 = any of POLD4, A0A8I3PSC0
  Processive complex:Okazaki fragment:Flap:RPA heterotrimer = complex of RPA heterotrimer, Processive complex:Okazaki fragment:Flap
PMID: 11473323
Follows, from another pathway: Formation of the Flap Intermediate
Leads to: step 2

Step 2. Recruitment of Dna2 endonuclease
Equation: DNA2 + Processive complex:Okazaki fragment:Flap:RPA heterotrimer => Processive complex:Okazaki fragment:Flap:RPA heterotrimer:dna2
Compartment: nucleoplasm
Where:
  Processive complex:Okazaki fragment:Flap:RPA heterotrimer:dna2 = complex of DNA2, Processive complex:Okazaki fragment:Flap:RPA heterotrimer
PMID: 11473323
Leads to: step 3

Step 3. Removal of RNA primer and dissociation of RPA and Dna2
Equation: Processive complex:Okazaki fragment:Flap:RPA heterotrimer:dna2 => GMP + CMP + AMP + Processive complex:Okazaki fragments:Remaining Flap + RPA heterotrimer + DNA2 + UMP
Compartment: nucleoplasm
Where:
  GMP = guanosine 5'-monophosphate(2-)
  CMP = cytidine 5'-monophosphate(2-)
  Processive complex:Okazaki fragments:Remaining Flap = complex of Processive complex, Okazaki fragment, Remaining Flap
  UMP = uridine 5'-monophosphate(2-)
PMID: 11473323, 10748138
Leads to: step 4

Step 4. Removal of remaining Flap
Equation: Processive complex:Okazaki fragments:Remaining Flap => Processive complex:nicked DNA from adjacent Okazaki fragments
Compartment: nucleoplasm
Catalyst: FEN1, 5'-flap endonuclease activity
Where:
  Processive complex:nicked DNA from adjacent Okazaki fragments = complex of Processive complex, Okazaki fragment minus Flap
PMID: 11825897, 9080773, 7876218, 8824221, 8131753, 10409700, 10806216
Leads on, in another pathway, to: Joining of adjacent Okazaki fragments

Members (14): A0A8I3PSC0, DNA2, FEN1, PCNA, POLA1, POLA2, POLD2, POLD3, POLD4, PRIM1, PRIM2, RPA1, RPA2, RPA3

Name of the pathway: Removal of the Flap Intermediate
Reactome R-CFA-69166

Part of: Processive synthesis on the lagging strand

PMID: 7926735, 1671046, 8131753, 7644470